Pathway: Methane metabolism - Devosia oryziradicis
KEGG pathway doy00680
Organism: Devosia oryziradicis (Prokaryotes > Bacteria > Alphaproteobacteria > Devosia)
Projected from a reference pathway through KEGG orthologs, so not all of it need apply to this organism.
Class: Metabolism > Energy metabolism

Methane is metabolized principally by methanotrophs and methanogens in the global carbon cycle. Methanotrophs consume methane as the only source of carbon, while methanogens produce methane as a metabolic byproduct. Methylotrophs, which are microorganisms that can obtain energy for growth by oxidizing one-carbon compounds, such as methanol and methane, are situated between methanotrophs and methanogens. Methanogens can obtain energy for growth by converting a limited number of substrates to methane under anaerobic conditions. Three types of methanogenic pathways are known: CO2 to methane, methanol to methane, and acetate to methane. Methanogens use 2-mercaptoethanesulfonate (CoM; coenzyme M) as the terminal methyl carrier in methanogenesis and have four enzymes for CoM biosynthesis. Coenzyme B-Coenzyme M heterodisulfide reductase (Hdr), requiring for the final reaction steps of methanogenic pathway, is divided into two types: cytoplasmic HdrABC in most methanogens and membrane-bound HdrED in Methanosarcina species. In methanotrophs and methyltrophs methane is oxidized to form formaldehyde, which is at the diverging point for further oxidation to CO2 for energy source and assimilation for biosynthesis. There are three pathways that convert formaldehyde to C2 or C3 compounds: serine pathway, ribulose monophosphate pathway, and xylulose monophosphate pathway. The first two pathways are found in prokaryotes and the third is found in yeast. As a special case of methylotrophs, various amines can be used as carbon sources in trimethylamine metabolism.

Serine biosynthesis, glycerate-3P => serine (module M00020, complete in this genome):
Step 1: 3-Phospho-D-glycerate => 3-Phosphonooxypyruvate. 3-Phospho-D-glycerate + NAD+ <=> 3-Phosphonooxypyruvate + NADH + H+ (R01513, EC 1.1.1.95). Catalysed by D-3-phosphoglycerate dehydrogenase / 2-oxoglutarate reductase: JI749_06160.
Step 2: 3-Phosphonooxypyruvate => O-Phospho-L-serine. O-Phospho-L-serine + 2-Oxoglutarate <=> 3-Phosphonooxypyruvate + L-Glutamate (R04173, EC 2.6.1.52). Catalysed by phosphoserine aminotransferase: JI749_06155.
Step 3: O-Phospho-L-serine => L-Serine. O-Phospho-L-serine + H2O <=> L-Serine + Orthophosphate (R00582, EC 3.1.3.3). Catalysed by phosphoserine phosphatase: serB (JI749_09100).

Further reactions:
* Glycine => L-Serine. 5,10-Methylenetetrahydrofolate + Glycine + H2O <=> Tetrahydrofolate + L-Serine (R00945, EC 2.1.2.1). Catalysed by glycine hydroxymethyltransferase: JI749_09265, JI749_13565.
* D-Glycerate => 2-Phospho-D-glycerate. D-Glycerate + ATP <=> 2-Phospho-D-glycerate + ADP (R08572, EC 2.7.1.165). Catalysed by glycerate 2-kinase: JI749_01060.
* 2-Phospho-D-glycerate <=> Phosphoenolpyruvate. 2-Phospho-D-glycerate <=> Phosphoenolpyruvate + H2O (R00658, EC 4.2.1.11). Catalysed by enolase 1/2/3: eno (JI749_11320).
* Oxaloacetate => (S)-Malate. (S)-Malate + NAD+ <=> Oxaloacetate + NADH + H+ (R00342, EC 1.1.1.37). Catalysed by malate dehydrogenase: mdh (JI749_06830).
* Acetate <=> Acetyl-CoA. ATP + Acetate + CoA <=> AMP + Diphosphate + Acetyl-CoA (R00235, EC 6.2.1.1). Catalysed by acetyl-CoA synthetase: acs (JI749_09480).
* Coenzyme F420-0 => Coenzyme F420-1. Coenzyme F420-0 + GTP + L-Glutamate <=> Coenzyme F420-1 + GDP + Orthophosphate (R09399, EC 6.3.2.31). Catalysed by coenzyme F420-0:L-glutamate ligase / coenzyme F420-1:gamma-L-glutamate ligase: cofE (JI749_11415).
* Coenzyme F420-1 => Coenzyme F420. Coenzyme F420-1 + GTP + L-Glutamate <=> Coenzyme F420 + GDP + Orthophosphate (R09400, EC 6.3.2.34). Catalysed by coenzyme F420-0:L-glutamate ligase / coenzyme F420-1:gamma-L-glutamate ligase: cofE.
* (2R)-3-Sulfolactate => 3-Sulfopyruvate. (2R)-3-Sulfolactate + NAD+ <=> 3-Sulfopyruvate + NADH + H+ (R07136, EC 1.1.1.37). Catalysed by malate dehydrogenase: mdh.
* Glycerone phosphate <=> D-Fructose 1,6-bisphosphate. D-Fructose 1,6-bisphosphate <=> Glycerone phosphate + D-Glyceraldehyde 3-phosphate (R01068, EC 4.1.2.13). Catalysed by fructose-bisphosphate aldolase, class I: JI749_05985.
* D-Fructose 1,6-bisphosphate => D-Fructose 6-phosphate. D-Fructose 1,6-bisphosphate + H2O <=> D-Fructose 6-phosphate + Orthophosphate (R00762, EC 3.1.3.11). Catalysed by fructose-1,6-bisphosphatase I: JI749_14470; fructose-1,6-bisphosphatase II / sedoheptulose-1,7-bisphosphatase: glpX (JI749_13180).
* L-Serine => 5,10-Methylenetetrahydromethanopterin. L-Serine + 5,6,7,8-Tetrahydromethanopterin <=> 5,10-Methylenetetrahydromethanopterin + Glycine + H2O (R09099, EC 2.1.2.1). Catalysed by glycine hydroxymethyltransferase: JI749_09265, JI749_13565.
* 2-Phospho-D-glycerate <=> 3-Phospho-D-glycerate (R01518, EC 5.4.2.11). Catalysed by 2,3-bisphosphoglycerate-dependent phosphoglycerate mutase: JI749_02765.
* Formate => CO2. Formate + NAD+ <=> H+ + CO2 + NADH (R00519, EC 1.17.1.9). Catalysed by formate dehydrogenase major subunit: fdhF (JI749_09330); formate dehydrogenase iron-sulfur subunit: JI749_09335; formate dehydrogenase subunit delta: JI749_09320; formate dehydrogenase subunit gamma: JI749_09340.
* Formaldehyde => Formate. Formaldehyde + NAD+ + H2O <=> Formate + NADH + H+ (R00604, EC 1.2.1.46). Catalysed by glutathione-independent formaldehyde dehydrogenase: fdhA (JI749_09255).
* S-(Hydroxymethyl)glutathione => S-Formylglutathione. S-(Hydroxymethyl)glutathione + NAD+ <=> S-Formylglutathione + NADH + H+ (R06983, EC 1.1.1.284). Catalysed by S-(hydroxymethyl)glutathione dehydrogenase / alcohol dehydrogenase: JI749_10530.

Modules complete in this genome:
* Serine biosynthesis, glycerate-3P => serine (M00020)
